Transport in Robiginitalea biformata HTCC2501
Subsystem of EMBL GEMs Robiginitalea biformata HTCC2501, a genome-scale metabolic model of Robiginitalea biformata HTCC2501. It holds 51 reactions and 27 genes.
The model file names no subsystems; reactions are grouped by the subsystem or pathway that their identifiers have in BiGG, VMH, KEGG or MetaCyc, so a group may be only a fragment of its pathway.

reaction | equation | compartment | EC | gene rule | PMID
2PGLYCt6: 2 Phosphoglycolate transport inout via proton symport | H+ [extracellular space] + 2-Phosphoglycolate [extracellular space] <=> 2-Phosphoglycolate [cytosol] + H+ [cytosol] | several | - | - | -
5MTRt2: 5 Methylthio D ribose transport inout via proton symport | 5-Methylthio-D-ribose [extracellular space] + H+ [extracellular space] <=> 5-Methylthio-D-ribose [cytosol] + H+ [cytosol] | several | - | - | -
ABTt_1: L arabinitol transport via passive diffusion | L Arabinitol [extracellular space] <=> L Arabinitol [cytosol] | several | - | - | -
ACTNabc: Acetoin transport via ABC system | ATP [cytosol] + H2O [cytosol] + R Acetoin [extracellular space] => ADP [cytosol] + H+ [cytosol] + Phosphate [cytosol] + R Acetoin [cytosol] | several | - | - | -
ADNt2: Adenosine transport in via proton symport | Adenosine [extracellular space] + H+ [extracellular space] => Adenosine [cytosol] + H+ [cytosol] | several | - | WP_049764875.1 | -
ARBt2r: L-arabinose transport via proton symport | L-Arabinose [extracellular space] + H+ [extracellular space] <=> L-Arabinose [cytosol] + H+ [cytosol] | several | - | WP_012813709.1 | -
ASPt2r: L aspartate reversible transport via proton symport | L-Aspartate [extracellular space] + H+ [extracellular space] <=> L-Aspartate [cytosol] + H+ [cytosol] | several | - | WP_015752947.1 | -
CD2abc1: Cadmium transport out via ABC system | ATP [cytosol] + Cadmium [cytosol] + H2O [cytosol] => ADP [cytosol] + H+ [cytosol] + Phosphate [cytosol] + Cadmium [extracellular space] | several | 3.6.3.46 | WP_015752966.1 | -
CD2t4: Cadminum transport out via antiport | Cadmium [cytosol] + H+ [extracellular space] + Potassium [extracellular space] => H+ [cytosol] + Potassium [cytosol] + Cadmium [extracellular space] | several | - | WP_015753368.1 | -
COBALTt5: Cobalt (Co+2) transport via diffusion (extracellular to cytoplasm) | Co2+ [cytosol] <=> Co2+ [extracellular space] | several | - | WP_015754981.1 | -
Cut1: Copper export via ATPase | ATP [cytosol] + Cu2+ [cytosol] + H2O [cytosol] => ADP [cytosol] + H+ [cytosol] + Phosphate [cytosol] + Cu2+ [extracellular space] | several | 3.6.3.4 | WP_015752956.1 or WP_015755357.1 or WP_049764880.1 | -
CYTDt2: Cytidine transport in via proton symport | Cytidine [extracellular space] + H+ [extracellular space] => Cytidine [cytosol] + H+ [cytosol] | several | - | WP_049764875.1 | -
DACTt3: Diacetyl transport out via proton antiport | H+ [extracellular space] + Diacetyl [cytosol] => H+ [cytosol] + Diacetyl [extracellular space] | several | - | - | -
DALAt2r: D-alanine transport via proton symport | D-Alanine [extracellular space] + H+ [extracellular space] <=> D-Alanine [cytosol] + H+ [cytosol] | several | - | WP_015755624.1 or WP_041327530.1 | -
DSERt2: D-serine transport via proton symport | H+ [extracellular space] + D-Serine [extracellular space] <=> H+ [cytosol] + D-Serine [cytosol] | several | - | WP_041327530.1 | -
FE2abc: Iron (II) transport via ABC system | ATP [cytosol] + H2O [cytosol] + Fe2+ [extracellular space] => ADP [cytosol] + Fe2+ [cytosol] + H+ [cytosol] + Phosphate [cytosol] | several | - | WP_015753089.1 or WP_015753933.1 | -
FEDCabc: Iron  III  dicitrate transport via ABC system | ATP [cytosol] + H2O [cytosol] + 2 Citrate [extracellular space] + Fe3+ [extracellular space] => ADP [cytosol] + 2 Citrate [cytosol] + Fe3+ [cytosol] + H+ [cytosol] + Phosphate [cytosol] | several | - | WP_015754240.1 | -
FRUpts: D-fructose transport via PEP:Pyr PTS | Phosphoenolpyruvate [cytosol] + D-Fructose [extracellular space] => D-Fructose 1-phosphate [cytosol] + Pyruvate [cytosol] | several | - | - | -
FRUt3: D-fructose transport in via proton symport (periplasm) | D-Fructose [periplasm] + H+ [periplasm] => D-Fructose [cytosol] + H+ [cytosol] | several | - | WP_012813709.1 | -
GALt2: D galactose transport in via proton symport | D-Galactose [extracellular space] + H+ [extracellular space] => D-Galactose [cytosol] + H+ [cytosol] | several | - | WP_012813709.1 | -
GALTpts: Galactitol transport via PEP:Pyr PTS | Phosphoenolpyruvate [cytosol] + Galactitol [extracellular space] => Galactitol 1-phosphate [cytosol] + Pyruvate [cytosol] | several | - | - | -
GLCNt2r: D-gluconate transport via proton symport, reversible | D-Gluconate [extracellular space] + H+ [extracellular space] <=> D-Gluconate [cytosol] + H+ [cytosol] | several | - | WP_015753679.1 | -
GLUt2r: L glutamate transport via proton symport  reversible | L-Glutamate [extracellular space] + H+ [extracellular space] <=> L-Glutamate [cytosol] + H+ [cytosol] | several | - | WP_015752947.1 or WP_015754889.1 | -
GLUt4: Na+/glutamate symport | L-Glutamate [extracellular space] + Sodium [extracellular space] => L-Glutamate [cytosol] + Sodium [cytosol] | several | - | WP_015754889.1 | -
GLYCOGENt: Glycogen transport in | Glycogen [extracellular space] => Glycogen [cytosol] | several | - | - | -
GLYCt1: Glycerol transport via uniport (facilitated diffusion) | Glycerol [extracellular space] => Glycerol [cytosol] | several | - | WP_015753710.1 | -
H2CO3TP | Carbonic acid [extracellular space] <=> Carbonic acid [cytosol] | several | - | - | -
HDCAt2pp: Hexadecanoate transport via proton symport | H+ [periplasm] + Hexadecanoate (n-C16:0) [periplasm] => H+ [cytosol] + Hexadecanoate (n-C16:0) [cytosol] | several | - | WP_015755182.1 | -
ILEt2r: L isoleucine reversible transport via proton symport | H+ [extracellular space] + L-Isoleucine [extracellular space] <=> H+ [cytosol] + L-Isoleucine [cytosol] | several | - | WP_015753162.1 | -
INSTt2: Inositol transport in via proton symport | H+ [extracellular space] + Myo-Inositol [extracellular space] <=> H+ [cytosol] + Myo-Inositol [cytosol] | several | - | - | -
Kt1: Potassium transport via uniport (facilitated diffusion) | Potassium [extracellular space] => Potassium [cytosol] | several | - | WP_015755154.1 | -
LEUt2r: L leucine reversible transport via proton symport | H+ [extracellular space] + L-Leucine [extracellular space] <=> H+ [cytosol] + L-Leucine [cytosol] | several | - | WP_015753162.1 | -
LEUt4rpp: L-leucine transport in via sodium symport | L-Leucine [periplasm] + Sodium [periplasm] <=> L-Leucine [cytosol] + Sodium [cytosol] | several | - | WP_015753162.1 | -
MALt10: Malate HNa lactate antiporter | L-Lactate [cytosol] + Sodium [cytosol] + 2 H+ [extracellular space] + L-Malate [extracellular space] => 2 H+ [cytosol] + L-Malate [cytosol] + L-Lactate [extracellular space] + Sodium [extracellular space] | several | - | WP_015754822.1 | -
MALTHPabc | ATP [cytosol] + H2O [cytosol] + Maltoheptaose [extracellular space] => ADP [cytosol] + H+ [cytosol] + Maltoheptaose [cytosol] + Phosphate [cytosol] | several | - | - | -
MGt5: Magnesium transport in/out via permease (no H+) | Magnesium [extracellular space] => Magnesium [cytosol] | several | - | WP_015752988.1 or WP_015754981.1 | -
MNt2: Manganese transport in via proton symport | H+ [extracellular space] + Mn2+ [extracellular space] => H+ [cytosol] + Mn2+ [cytosol] | several | - | WP_015754841.1 | -
NH4tpp_1: Ammonia ireversible transport (periplasm) | H+ [periplasm] + Ammonium [periplasm] => H+ [cytosol] + Ammonium [cytosol] | several | - | WP_041327073.1 | -
NIabc: Nickel transport via ABC system | ATP [cytosol] + H2O [cytosol] + Nickel [extracellular space] => ADP [cytosol] + H+ [cytosol] + Nickel [cytosol] + Phosphate [cytosol] | several | 3.6.3.24 | - | -
OAO5t3pp: O-antigen unit (O5) translocase | H+ [periplasm] + Undecaprenyl diphosphate galactose-rhamnose-mannose-abequose-acetyl [cytosol] => H+ [cytosol] + Undecaprenyl diphosphate galactose-rhamnose-mannose-abequose-acetyl [periplasm] | several | - | - | -
OAO5t3ex: O-antigen unit (O5) translocase | Undecaprenyl diphosphate galactose-rhamnose-mannose-abequose-acetyl [periplasm] => Undecaprenyl diphosphate galactose-rhamnose-mannose-abequose-acetyl [extracellular space] | several | - | - | -
SO4t2: Sulfate transport in via proton symport | H+ [extracellular space] + Sulfate [extracellular space] => H+ [cytosol] + Sulfate [cytosol] | several | - | WP_015753433.1 or WP_015753500.1 or WP_015753531.1 | -
SPMDabc: Spermidine transport via ABC system | ATP [cytosol] + H2O [cytosol] + Spermidine [extracellular space] => ADP [cytosol] + H+ [cytosol] + Phosphate [cytosol] + Spermidine [cytosol] | several | 3.6.3.31 | - | -
St: Sulfur diffusion | Sulfur [extracellular space] <=> Sulfur [cytosol] | several | - | none (spontaneous) | -
SULabc: Sulfate transport via ABC system | ATP [cytosol] + H2O [cytosol] + Sulfate [extracellular space] => ADP [cytosol] + H+ [cytosol] + Phosphate [cytosol] + Sulfate [cytosol] | several | 3.6.3.25 | WP_015753433.1 | -
THMDt2: Thymidine transport in via proton symport | H+ [extracellular space] + Thymidine [extracellular space] => H+ [cytosol] + Thymidine [cytosol] | several | - | WP_049764875.1 | -
TSULabc: Thiosulfate transport via ABC system | ATP [cytosol] + H2O [cytosol] + Thiosulfate [extracellular space] => ADP [cytosol] + H+ [cytosol] + Phosphate [cytosol] + Thiosulfate [cytosol] | several | 3.6.3.25 | WP_015753433.1 | -
VALt2r: L valine reversible transport via proton symport | H+ [extracellular space] + L-Valine [extracellular space] <=> H+ [cytosol] + L-Valine [cytosol] | several | - | WP_015753162.1 | -
XYLANabc: Oligo-xylan ABC transport | ATP [cytosol] + H2O [cytosol] + Xylan (4 backbone units, 1 glcur side chain) [extracellular space] => ADP [cytosol] + H+ [cytosol] + Phosphate [cytosol] + Xylan (4 backbone units, 1 glcur side chain) [cytosol] | several | - | - | -
XYLt2: D-xylose transport in via proton symport | H+ [extracellular space] + D-Xylose [extracellular space] => H+ [cytosol] + D-Xylose [cytosol] | several | - | WP_012813709.1 | -
ZN2t4: Zinc transport out via antiport | Zinc [cytosol] + H+ [extracellular space] + Potassium [extracellular space] => H+ [cytosol] + Potassium [cytosol] + Zinc [extracellular space] | several | - | WP_015753368.1 | -

Genes: WP_049764875.1, WP_012813709.1, WP_015752947.1, WP_015752966.1, WP_015753368.1, WP_015754981.1, WP_015752956.1, WP_015755357.1, WP_049764880.1, WP_015755624.1, WP_041327530.1, WP_015753089.1, WP_015753933.1, WP_015754240.1, WP_015753679.1, WP_015754889.1, WP_015753710.1, WP_015755182.1, WP_015753162.1, WP_015755154.1, WP_015754822.1, WP_015752988.1, WP_015754841.1, WP_041327073.1, WP_015753433.1, WP_015753500.1, WP_015753531.1